# mTOR signaling pathway - Labeo rohita (rohu)
KEGG pathway lroh04150
Organism: Labeo rohita (rohu) (Eukaryotes > Animals > Fishes > Cypriniformes)
Genes are placed on KEGG's reference pathway by orthology. The organism may not use every step.
Class: Environmental Information Processing > Signal transduction

Interactions and regulation (reference wiring, genes placed by orthology):
- L-Leucine inhibits sesn2.
- sesn2 inhibits mios group (mios, seh1l, wdr24, wdr59, sec13, 127178521 [SEH1]).
- mios group inhibits depdc5/nprl2/nprl3.
- depdc5/nprl2/nprl3 inhibits rraga.
- rraga binds rragca/rragd/rragcb.
- L-Arginine inhibits castor1.
- castor1 inhibits mios group.
- castor1 binds castor2.
- slc7a5 binds slc3a2b/zgc:158423/127167633 [SLC3A2].
- AMP activates prkaa1/prkaa2.
- prkaa1/prkaa2 activates the complex of tsc1b/tsc1a/tsc2 + tbc1d7 by phosphorylation.
- prkaa1/prkaa2 inhibits mtor by phosphorylation.
- The complex of tsc1b/tsc1a/tsc2 + tbc1d7 inhibits rheb/rhebl1.
- rheb/rhebl1 activates mtor.
- mtor binds mlst8, telo2, rptor and tti1.
- mtor activates clip1a/clip1b, grb10b/grb10a, lpin2 group (lpin2, lpin1a, lpin1b, zgc:123305) and rps6kb1a/rps6kb1b by phosphorylation.
- mtor inhibits ulk1b/ulk1a/ulk2 and eif4ebp1 by phosphorylation.
- telo2 binds tti1.
- eif4ebp1 inhibits eif4e2rs1 group (eif4e2rs1, eif4e1b, eif4eb, eif4e1c, eif4ea, eif4e2).
- rps6kb1a/rps6kb1b activates eif4ba/eif4bb and rps6 by phosphorylation.
- The complex of stk11 + strada/stradb + cab39l/cab39l1/cab39 activates prkaa1/prkaa2 by phosphorylation.
- slc38a9 activates lamtor1 group (lamtor1, lamtor2, lamtor3, lamtor4, lamtor5, 127177081 [LAMTOR1]).
- lamtor1 group activates the complex of rraga + rragca/rragd/rragcb.
- The complex of rraga + rragca/rragd/rragcb activates mtor.
- atp6v1ab group (atp6v1ab, atp6v1aa, atp6v1b2b, atp6v1b2a, atp6v1c1a, atp6v1c2, atp6v1c1b, atp6v1d, atp6v1e1a, atp6v1e1b, atp6v1f, atp6v1g1, atp6v1h) activates lamtor1 group.
- fnip1/fnip2 binds flcn.
- The complex of flcn + fnip1/fnip2 activates the complex of rraga + rragca/rragd/rragcb.
- skp2 inhibits rraga by ubiquitination.
- rnf152 inhibits rraga by ubiquitination.
- wnt1 group (wnt1, wnt2ba, wnt2bb, wnt2, wnt3a, wnt3, wnt4, wnt4b, wnt5b, wnt5a, wnt6a, wnt6b, wnt7ab, wnt7bb, wnt7ba, wnt7aa, wnt8b, wnt8a, wnt9a, wnt9b, wnt10b, wnt10a, wnt11f2, wnt11, wnt16, 127176574 [WNT8]) activates the complex of fzd7b group (fzd7b, fzd7a, fzd1, fzd2, fzd3b, fzd3a, fzd4, fzd8a, fzd5, fzd8b, fzd6, fzd9a, fzd10, fzd9b) + lrp5/lrp6.
- The complex of fzd7b group + lrp5/lrp6 activates dvl3a group (dvl3a, dvl1a, dvl2, dvl1b, 127180864 [DVL]).
- dvl3a group inhibits gsk3bb/gsk3ba.
- gsk3bb/gsk3ba activates the complex of tsc1b/tsc1a/tsc2 + tbc1d7 by phosphorylation.
- tnfa activates tnfrsf1a.
- tnfrsf1a activates ikbkb.
- ikbkb inhibits the complex of tsc1b/tsc1a/tsc2 + tbc1d7 by phosphorylation.
- fzd7b group binds lrp5/lrp6.
- ddit4 activates the complex of tsc1b/tsc1a/tsc2 + tbc1d7.
- deptor/si:dkeyp-97e7.9 inhibits mtor.
- ptenb/ptena inhibits Phosphatidylinositol-3,4,5-trisphosphate by phosphorylation.
- Phosphatidylinositol-3,4,5-trisphosphate activates pdpk1b/pdpk1a.
- pdpk1b/pdpk1a activates akt3b group (akt3b, akt2l, akt3a, akt1, akt2, 127151836 [AKT]) by phosphorylation.
- akt3b group activates chuk.
- akt3b group inhibits akt1s1 and the complex of tsc1b/tsc1a/tsc2 + tbc1d7 by phosphorylation.
- akt1s1 inhibits rptor and mtor.
- chuk activates mtor by phosphorylation.
- mtor binds rictorb/rictora.
- mtor activates rhoac group (rhoac, rhoca, rhoaa, rhoab, 127157396 [RHOA]), prkcab group (prkcab, prkcaa, prkcbb, prkcba, prkcg) and sgk1/sgk2b/si:ch211-195b13.1 by phosphorylation.
- rictorb/rictora binds mapkap1 and prr5l group (prr5l, prr5a, prr5b, 127168476 [PRR5]).
- igf1 group (igf1, ins, insb, 127163542 [INS]) activates igf1rb group (igf1rb, igf1ra, insrb, insra).
- igf1rb group activates grb2b/grb2a and irs1.
- grb2b/grb2a activates sos1/sos2.
- sos1/sos2 activates hrasa group (hrasa, hrasb, kras, nras, zgc:55558).
- hrasa group activates braf/raf1a/raf1b.
- braf/raf1a/raf1b activates map2k1/map2k2b/map2k2a by phosphorylation.
- map2k1/map2k2b/map2k2a activates mapk3/mapk1 by phosphorylation.
- mapk3/mapk1 activates rps6ka3b group (rps6ka3b, rps6ka3a, rps6ka2, rps6kal, rps6ka1) by phosphorylation.
- mapk3/mapk1 inhibits the complex of tsc1b/tsc1a/tsc2 + tbc1d7 by phosphorylation.
- rps6ka3b group inhibits the complex of tsc1b/tsc1a/tsc2 + tbc1d7 by phosphorylation.
- irs1 activates pik3cd group (pik3cd, pik3ca, pik3cb, pik3r1, pik3r3b, pik3r2, zgc:158659) by phosphorylation.
- pik3cd group activates Phosphatidylinositol-3,4,5-trisphosphate.
- pik3cd group activates mtor by phosphorylation.
- grb10b/grb10a inhibits igf1rb group.
- rps6kb1a/rps6kb1b inhibits irs1 by phosphorylation.

Genes:
- wnt2ba (127167083): wingless-type MMTV integration site family, member 2Ba [K00182]
- wnt2bb (127169167): wingless-type MMTV integration site family, member 2Bb [K00182]
- wnt2 (127180919): protein Wnt-2 [K00182]
- wnt3a (127152730): protein Wnt-3a [K00312]
- wnt3 (127173697): proto-oncogene Wnt-3 [K00312]
- wnt4 (127173194): protein Wnt-4a [K00408]
- wnt4b (127178678): LOW QUALITY PROTEIN: wingless-type MMTV integration site family, member 4b [K00408]
- wnt5b (127164047): protein Wnt-5b isoform X1 [K00444]
- wnt5a (127170034): protein Wnt-5a [K00444]
- wnt6a (127166453): protein Wnt-6 isoform X1 [K00445]
- wnt6b (127170910): protein Wnt-6 [K00445]
- wnt7ab (127154959): protein Wnt-7a [K00572]
- wnt7bb (127157110): protein Wnt-7b isoform X1 [K00572]
- wnt7ba (127163714): protein Wnt-7b [K00572]
- wnt7aa (127173517): wingless-type MMTV integration site family, member 7Aa [K00572]
- wnt8b (127175379): protein Wnt-8b [K00714]
- wnt8a (127176573): protein Wnt-8a ORF1 isoform X1 [K00714]
- 127176574: protein Wnt-8a ORF2 [K00714]
- pik3cd (127154480): phosphatidylinositol 4,5-bisphosphate 3-kinase catalytic subunit delta isoform [K00922; EC 2.7.1.153]
- zgc:158659 (127162255): phosphatidylinositol 4,5-bisphosphate 3-kinase catalytic subunit alpha isoform [K00922; EC 2.7.1.153]
- pik3ca (127172737): phosphatidylinositol 4,5-bisphosphate 3-kinase catalytic subunit alpha isoform [K00922; EC 2.7.1.153]
- pik3cb (127177108): LOW QUALITY PROTEIN: phosphatidylinositol 4,5-bisphosphate 3-kinase catalytic subunit beta isoform [K00922; EC 2.7.1.153]
- wnt9a (127152722): LOW QUALITY PROTEIN: protein Wnt-9a [K01064]
- wnt9b (127156470): protein Wnt-9b [K01064]
- ptenb (127174135): phosphatidylinositol 3,4,5-trisphosphate 3-phosphatase and dual-specificity protein phosphatase PTEN isoform X1 [K01110; EC 3.1.3.16, 3.1.3.48, 3.1.3.67]
- ptena (127179724): phosphatase and tensin homolog A isoform X1 [K01110; EC 3.1.3.16, 3.1.3.48, 3.1.3.67]
- wnt10b (127155085): protein Wnt-10b [K01357]
- wnt10a (127171021): protein Wnt-10a [K01357]
- wnt11f2 (127165705): protein Wnt-11 isoform X1 [K01384]
- wnt11 (127172543): protein Wnt-11 [K01384]
- wnt16 (127164296): protein Wnt-16 [K01558]
- atp6v1h (127176051): V-type H+-transporting ATPase subunit H [K02144]
- atp6v1ab (127156004): V-type H+-transporting ATPase subunit A [K02145; EC 7.1.2.2]
- atp6v1aa (127166160): V-type H+-transporting ATPase subunit A [K02145; EC 7.1.2.2]
- atp6v1b2b (127172434): V-type proton ATPase subunit B, brain isoform [K02147]
- atp6v1b2a (127179521): V-type proton ATPase subunit B, kidney isoform [K02147]
- atp6v1c1a (127179059): V-type H+-transporting ATPase subunit C [K02148]
- atp6v1c2 (127179955): V-type H+-transporting ATPase subunit C [K02148]
- atp6v1c1b (127182237): V-type H+-transporting ATPase subunit C [K02148]
- atp6v1d (127182863): V-type H+-transporting ATPase subunit D [K02149]
- atp6v1e1a (127156835): V-type H+-transporting ATPase subunit E [K02150]
- atp6v1e1b (127164001): V-type H+-transporting ATPase subunit E [K02150]
- atp6v1f (127164461): V-type H+-transporting ATPase subunit F [K02151]
- atp6v1g1 (127164997): V-type H+-transporting ATPase subunit G [K02152]
- fzd2 (127156637): frizzled-2 [K02235]
- fzd3b (127179501): frizzled-3b [K02329]
- fzd3a (127182779): frizzled-3a isoform X1 [K02329]
- dvl3a (127151930): segment polarity protein dishevelled homolog DVL-3a [K02353]
- dvl1a (127154482): segment polarity protein dishevelled homolog DVL-1 isoform X1 [K02353]
- dvl2 (127167630): segment polarity protein dishevelled homolog DVL-2 [K02353]
- dvl1b (127173264): segment polarity protein dishevelled homolog DVL-1b isoform X1 [K02353]
- 127180864: segment polarity protein dishevelled homolog DVL-3 [K02353]
- fzd4 (127177706): frizzled-4 [K02354]
- fzd8a (127155826): frizzled-8a [K02375]
- fzd5 (127170670): frizzled-5 [K02375]
- fzd8b (127175050): frizzled-8b [K02375]
- fzd6 (127178716): frizzled-6 isoform X1 [K02376]
- fzd7b (127166629): frizzled-7b [K02432]
- fzd7a (127171448): frizzled-7a [K02432]
- fzd1 (127178746): frizzled-1 [K02432]
- pik3r1 (127164849): LOW QUALITY PROTEIN: phosphatidylinositol 3-kinase regulatory subunit alpha [K02649]
- pik3r3b (127166520): phosphoinositide-3-kinase, regulatory subunit 3b (gamma) isoform X1 [K02649]
- pik3r2 (127176088): phosphatidylinositol 3-kinase regulatory subunit beta [K02649]
- prkcab (127163386): LOW QUALITY PROTEIN: protein kinase C alpha type [K02677; EC 2.7.11.13]
- prkcaa (127166764): LOW QUALITY PROTEIN: protein kinase C, alpha, a [K02677; EC 2.7.11.13]
- hrasa (127156808): HRas proto-oncogene, GTPase a [K02833]
- hrasb (127168650): HRas proto-oncogene, GTPase b [K02833]
- fzd9a (127164782): frizzled-9 [K02842]
- fzd10 (127170202): frizzled-10 [K02842]
- fzd9b (127180899): frizzled-9b [K02842]
- rps6 (127167337): small subunit ribosomal protein S6e [K02991]
- lrp5 (127156641): low-density lipoprotein receptor-related protein 5 [K03068]
- lrp6 (127163889): low-density lipoprotein receptor-related protein 6 [K03068]
- gsk3bb (127170027): glycogen synthase kinase 3 beta, genome duplicate b [K03083; EC 2.7.11.26]
- gsk3ba (127170699): glycogen synthase kinase-3 beta isoform X1 [K03083; EC 2.7.11.26]
- sos1 (127172877): LOW QUALITY PROTEIN: son of sevenless homolog 1 [K03099]
- sos2 (127174997): son of sevenless homolog 2 [K03099]
- tnfa (127181878): tumor necrosis factor a (TNF superfamily, member 2) [K03156]
- tnfrsf1a (127178952): tumor necrosis factor receptor superfamily member 1A [K03158]
- wnt1 (127154336): protein Wnt-1 [K03209]
- eif4ba (127154869): translation initiation factor 4B [K03258]
- eif4bb (127166638): translation initiation factor 4B [K03258]
- eif4e2rs1 (127162263): translation initiation factor 4E [K03259]
- eif4e1b (127165954): translation initiation factor 4E [K03259]
- eif4eb (127174953): translation initiation factor 4E [K03259]
- eif4e1c (127175190): translation initiation factor 4E [K03259]
- eif4ea (127176185): translation initiation factor 4E [K03259]
- eif4e2 (127177315): translation initiation factor 4E [K03259]
- skp2 (127152634): LOW QUALITY PROTEIN: S-phase kinase-associated protein 2 [K03875]
- grb2b (127160635): growth factor receptor-bound protein 2b isoform X1 [K04364]
- grb2a (127167204): growth factor receptor-bound protein 2a [K04364]
- braf (127163979): serine/threonine-protein kinase B-raf isoform X1 [K04365; EC 2.7.11.1]
- raf1a (127154571): raf-1 proto-oncogene, serine/threonine kinase a isoform X1 [K04366; EC 2.7.11.1]
- raf1b (127172884): RAF proto-oncogene serine/threonine-protein kinase [K04366; EC 2.7.11.1]
- map2k1 (127180735): LOW QUALITY PROTEIN: dual specificity mitogen-activated protein kinase kinase 1 [K04368; EC 2.7.12.2]
- map2k2b (127153291): dual specificity mitogen-activated protein kinase kinase 2b [K04369; EC 2.7.12.2]
- map2k2a (127153476): dual specificity mitogen-activated protein kinase kinase 2a [K04369; EC 2.7.12.2]
- lamtor3 (127175637): ragulator complex protein LAMTOR3 [K04370]
- mapk3 (127162808): mitogen-activated protein kinase 3 [K04371; EC 2.7.11.24]
- mapk1 (127164820): mitogen-activated protein kinase 1 [K04371; EC 2.7.11.24]
- rps6ka3b (127155738): ribosomal protein S6 kinase alpha-3 isoform X1 [K04373; EC 2.7.11.1]
- rps6ka3a (127165362): ribosomal protein S6 kinase alpha-1 [K04373; EC 2.7.11.1]
- rps6ka2 (127175311): ribosomal protein S6 kinase alpha-2 [K04373; EC 2.7.11.1]
- rps6kal (127176405): ribosomal protein S6 kinase alpha-6 [K04373; EC 2.7.11.1]
- rps6ka1 (127179558): ribosomal protein S6 kinase alpha-1 isoform X1 [K04373; EC 2.7.11.1]
- 127151836: RAC-alpha serine/threonine-protein kinase-like [K04456; EC 2.7.11.1]
- akt3b (127168081): RAC-gamma serine/threonine-protein kinase [K04456; EC 2.7.11.1]
- akt2l (127171830): v-akt murine thymoma viral oncogene homolog 2, like [K04456; EC 2.7.11.1]
- akt3a (127174741): RAC-gamma serine/threonine-protein kinase [K04456; EC 2.7.11.1]
- akt1 (127179883): RAC-alpha serine/threonine-protein kinase [K04456; EC 2.7.11.1]
- akt2 (127180526): RAC-beta serine/threonine-protein kinase [K04456; EC 2.7.11.1]
- chuk (127175327): inhibitor of nuclear factor kappa-B kinase subunit alpha [K04467; EC 2.7.11.10]
- rhoac (127154872): rho-related GTP-binding protein RhoA-C [K04513]
- 127157396: rho-related GTP-binding protein RhoA-B-like isoform X1 [K04513]
- rhoca (127166810): ras homolog family member Ca [K04513]
- rhoaa (127169411): rho-related GTP-binding protein RhoA-A [K04513]
- rhoab (127169606): rho-related GTP-binding protein RhoA-B [K04513]
- 127163542: insulin [K04526]
- ins (127164980): insulin [K04526]
- insb (127176089): preproinsulin b [K04526]
- insrb (127153917): insulin receptor b [K04527; EC 2.7.10.1]
- insra (127175297): insulin receptor a [K04527; EC 2.7.10.1]
- rps6kb1a (127171970): ribosomal protein S6 kinase beta-1 [K04688; EC 2.7.11.1]
- rps6kb1b (127177545): ribosomal protein S6 kinase beta-1 [K04688; EC 2.7.11.1]
- igf1rb (127167905): LOW QUALITY PROTEIN: insulin-like growth factor 1b receptor [K05087; EC 2.7.10.1]
- igf1ra (127180463): insulin-like growth factor 1a receptor [K05087; EC 2.7.10.1]
- igf1 (127164105): insulin-like growth factor I isoform X1 [K05459]
- pdpk1b (127155812): 3-phosphoinositide dependent protein kinase 1b isoform X1 [K06276; EC 2.7.11.1]
- pdpk1a (127157032): 3-phosphoinositide-dependent protein kinase 1a isoform X1 [K06276; EC 2.7.11.1]
- slc3a2b (127152230): solute carrier family 3 member 2b [K06519]
- zgc:158423 (127167560): LOW QUALITY PROTEIN: 4F2 cell-surface antigen heavy chain [K06519]
- 127167633: 4F2 cell-surface antigen heavy chain-like [K06519]
- prkaa1 (127165465): 5'-AMP-activated protein kinase catalytic subunit alpha-1 [K07198; EC 2.7.11.31]
- prkaa2 (127183069): 5'-AMP-activated protein kinase catalytic subunit alpha-2 [K07198; EC 2.7.11.31]
- mtor (127169200): serine/threonine-protein kinase mTOR [K07203; EC 2.7.11.1]
- rptor (127166521): regulatory-associated protein of mTOR isoform X1 [K07204]
- eif4ebp1 (127152354): eukaryotic translation initiation factor 4E-binding protein 1 [K07205]
- tsc1b (127152543): tuberous sclerosis 1 [K07206]
- tsc1a (127165149): tuberous sclerosis 1 [K07206]
- tsc2 (127170175): tuberous sclerosis 2 [K07207]
- rheb (127161823): Ras homolog enriched in brain [K07208]
- rhebl1 (127166729): Ras homolog enriched in brain [K07208]
- ikbkb (127169911): inhibitor of nuclear factor kappa-B kinase subunit beta [K07209; EC 2.7.11.10]
- stk11 (127173908): serine/threonine-protein kinase STK11 isoform X1 [K07298; EC 2.7.11.1]
- kras (127156990): GTPase KRas isoform X1 [K07827]
- zgc:55558 (127160738): GTPase KRas [K07827]
- nras (127169998): GTPase NRas [K07828]
- mlst8 (127174617): target of rapamycin complex subunit lst8 [K08266]
- rictorb (127152062): rapamycin-insensitive companion of mTOR isoform X1 [K08267]
- rictora (127165291): rapamycin-insensitive companion of mTOR [K08267]
- ulk2 (127176740): serine/threonine-protein kinase ULK2 isoform X1 [K08269; EC 2.7.11.1]
- ddit4 (127174486): DNA-damage-inducible transcript 4 [K08270]
- strada (127156692): STE20-related kinase adapter protein alpha isoform X1 [K08271]
- cab39l (127165774): calcium binding protein 39 [K08272]
- cab39l1 (127176238): calcium binding protein 39 [K08272]
- cab39 (127176958): calcium binding protein 39 [K08272]
- flcn (127178825): folliculin [K09594]
- clip1a (127165661): CAP-Gly domain-containing linker protein 1 isoform X1 [K10421]
- clip1b (127172232): LOW QUALITY PROTEIN: CAP-Gly domain-containing linker protein 1 [K10421]
- telo2 (127156115): telomere length regulation protein TEL2 homolog [K11137]
- sgk1 (127154517): serine/threonine-protein kinase Sgk1 isoform X1 [K13302; EC 2.7.11.1]
- sgk2b (127178243): serine/threonine-protein kinase Sgk2b [K13302; EC 2.7.11.1]
- si:ch211-195b13.1 (127181632): STKc_SGK domain-containing protein isoform X1 [K13302; EC 2.7.11.1]
- slc7a5 (127156762): large neutral amino acids transporter small subunit 1 [K13780]
- sec13 (127154203): protein SEC13 homolog [K14004]
- 127178521: nucleoporin SEH1-like [K14299]
- seh1l (127182383): nucleoporin SEH1 isoform X1 [K14299]
- slc38a9 (127171848): sodium-coupled neutral amino acid transporter 9 [K14995]
- rnf152 (127152532): E3 ubiquitin-protein ligase RNF152 [K15705; EC 2.3.2.27]
- lpin2 (127153719): phosphatidate phosphatase LPIN [K15728; EC 3.1.3.4]
- zgc:123305 (127166621): phosphatidate phosphatase LPIN [K15728; EC 3.1.3.4]
- lpin1a (127180083): phosphatidate phosphatase LPIN [K15728; EC 3.1.3.4]
- lpin1b (127183335): phosphatidate phosphatase LPIN [K15728; EC 3.1.3.4]
- irs1 (127177122): insulin receptor substrate 1 [K16172]
- akt1s1 (127163174): uncharacterized protein akt1s1 isoform X1 [K16184]
- rraga (127176216): Ras-related GTP-binding protein A/B [K16185]
- rragca (127178751): Ras-related GTP-binding protein C/D [K16186]
- rragd (127180031): Ras-related GTP-binding protein C/D [K16186]
- rragcb (127182311): Ras-related GTP-binding protein C/D [K16186]
- lamtor5 (127169288): ragulator complex protein LAMTOR5 [K16344]
- stradb (127166307): STE20-related kinase adapter protein beta isoform X1 [K17532]
- prkcbb (127160219): protein kinase C beta type isoform X1 [K19662; EC 2.7.11.13]
- prkcba (127163312): protein kinase C, beta a isoform X1 [K19662; EC 2.7.11.13]
- prkcg (127178761): protein kinase C alpha type [K19663; EC 2.7.11.13]
- grb10b (127177829): growth factor receptor-bound protein 10 isoform X1 [K20064]
- grb10a (127181576): growth factor receptor-bound protein 10a isoform X1 [K20064]
- sesn2 (127182278): sestrin 2 [K20394]
- tbc1d7 (127182879): TBC1 domain family member 7 [K20396]
- lamtor1 (127177080): ragulator complex protein LAMTOR1 [K20397]
- 127177081: ragulator complex protein LAMTOR1 [K20397]
- lamtor2 (127178424): ragulator complex protein LAMTOR2 [K20398]
- lamtor4 (127164463): ragulator complex protein LAMTOR4 [K20399]
- fnip1 (127152241): folliculin-interacting protein 1 [K20400]
- fnip2 (127164350): folliculin-interacting protein 2 [K20401]
- si:dkeyp-97e7.9 (127173260): DEP domain-containing mTOR-interacting protein [K20402]
- deptor (127178148): DEP domain-containing mTOR-interacting protein isoform X1 [K20402]
- tti1 (127155291): TELO2-interacting protein 1 [K20403]
- depdc5 (127171704): GATOR complex protein DEPDC5 isoform X1 [K20404]
- nprl2 (127166821): GATOR complex protein NPRL2 [K20405]
- nprl3 (127163000): GATOR complex protein NPRL3 isoform X1 [K20406]
- mios (127178144): GATOR complex protein MIOS [K20407]
- wdr24 (127155809): GATOR complex protein WDR24 isoform X1 [K20408]
- wdr59 (127180625): GATOR complex protein WDR59 isoform X1 [K20409]
- mapkap1 (127165469): target of rapamycin complex 2 subunit MAPKAP1 isoform X1 [K20410]
- prr5l (127156738): LOW QUALITY PROTEIN: proline-rich protein 5-like [K20411]
- prr5a (127157025): proline-rich protein 5a [K20411]
- prr5b (127164290): proline-rich protein 5 isoform X1 [K20411]
- 127168476: proline-rich protein 5-like [K20411]
- ulk1b (127152380): serine/threonine-protein kinase ULK1 isoform X1 [K21357; EC 2.7.11.1]
- ulk1a (127170199): serine/threonine-protein kinase ULK1a isoform X1 [K21357; EC 2.7.11.1]
- castor1 (127165585): cytosolic arginine sensor for mTORC1 subunit 1 [K23080]
- castor2 (127165101): cytosolic arginine sensor for mTORC1 subunit 2 [K23081]
